Pathway: Phosphotransferase system (PTS) - Chitinibacter fontanus
KEGG pathway cfon02060
Organism: Chitinibacter fontanus (Prokaryotes > Bacteria > Betaproteobacteria > Chitinibacter)
Projected from a reference pathway through KEGG orthologs, so not all of it need apply to this organism.
Only part of this genome's gene assignments is listed here.
Class: Environmental Information Processing > Membrane transport

The phosphoenolpyruvate (PEP)-dependent phosphotransferase system (PTS) is a major mechanism used by bacteria for uptake of carbohydrates, particularly hexoses, hexitols, and disaccharides, where the source of energy is from PEP. The PTS consists of two general components, enzyme I (EI) and histidine phosphocarrier protein (HPr), and of membrane-bound sugar specific permeases (enzymes II). Each enzyme II (EII) complex consists of one or two hydrophobic integral membrane domains (domains C and D) and two hydrophilic domains (domains A and B). EII complexes may exist as distinct proteins or as a single multidomain protein. The PTS catalyzes the uptake of carbohydrates and their conversion into their respective phosphoesters during transport. There are four successive phosphoryl transfers in the PTS. Initial autophosphorylation of EI, using PEP as a substrate, is followed by transfer of the phosphoryl group from EI to HPr. EIIA catalyzes the self-phosphoryl transfer from HPr after which the phosphoryl group is transferred to histidine or cysteine residues of EIIB. The sugar is transported through the membrane-bound EIIC and is phosphorylated by the appropriate sugar-specific EIIB.

## Interactions and regulation (reference wiring, genes placed by orthology)
- Key: -> activation, -| inhibition, => induced expression, =| repressed expression, --- binding, -+- dissociation, ..> indirect effect, -/- lost interaction, ... state change.
- D-Glucose is linked to the complex of HZU75_17035 [crr] + ptsG (relation type not given)
- The complex of HZU75_17035 [crr] + ptsG is linked to D-Glucose 6-phosphate (relation type not given)
- Maltose/D-Glucose is linked to HZU75_17035 [crr] (relation type not given)
- HZU75_17035 [crr] is linked to Maltose 6'-phosphate/D-Glucose 6-phosphate (relation type not given)
- Arbutin/Salicin/Cellobiose is linked to HZU75_17035 [crr] (relation type not given)
- HZU75_17035 [crr] is linked to Arbutin 6-phosphate/Salicin 6-phosphate/6-Phospho-beta-D-glucosyl-(1,4)-D-glucose (relation type not given)
- alpha,alpha-Trehalose is linked to HZU75_17035 [crr] (relation type not given)
- HZU75_17035 [crr] is linked to alpha,alpha'-Trehalose 6-phosphate (relation type not given)
- N-Acetylmuramate is linked to HZU75_17035 [crr] (relation type not given)
- HZU75_17035 [crr] is linked to N-Acetylmuramic acid 6-phosphate (relation type not given)

## Genes
- HZU75_17035: sugar PTS system EIIA component [K02777; EC 2.7.1.-]
- ptsG (HZU75_07750): PTS glucose transporter subunit IIBC [K02779; EC 2.7.1.199]
- ptsP (HZU75_07760): multiphosphoryl transfer protein [K23993; EC 2.7.3.9, 2.7.1.202]
